Organism: Paenibacillus yonginensis. Proteins placed by automatic annotation (unreviewed entries).

Sub-pathway: (S)-allantoin from urate
Step 1 of 3: factor independent urate hydroxylase (EC 1.7.3.3). Genes: AWM70_00910 (A0A1B1MVW4)
  urate + O2 + H2O = 5-hydroxyisourate + H2O2 [RHEA:21368]
Step 3 of 3: 2-oxo-4-hydroxy-4-carboxy-5-ureidoimidazoline decarboxylase (EC 4.1.1.97). Genes: AWM70_00905 (A0A1B1MVX5)
  5-hydroxy-2-oxo-4-ureido-2,5-dihydro-1H-imidazole-5-carboxylate + H(+) = (S)-allantoin + CO2 [RHEA:26301]

Pathway: urate degradation (purine metabolism) in Paenibacillus yonginensis.
